AGORA2 Coprococcus eutactus ERR1022477: Citric acid cycle
Organism: Coprococcus eutactus ERR1022477
5 reactions and 6 genes.

1. fumarate reductase (FRD3), EC 1.3.99.1
   2-Demethylmenaquinol 8 + Fumarate -> 2-Demethylmenaquinone 8 + Succinate  (cytosol)
   MetaNetX MNXR69006

2. fumarate reductase (FRD7), EC 1.3.99.1
   Fumarate + Ubiquinol-8 -> Ubiquinone-8 + Succinate  (cytosol)

3. Fumarase (FUM), EC 4.2.1.2
   Fumarate + H2O <-> L-malate  (cytosol)
   Genes: ERR1022477.contigs.RAST.CDS.852 or ERR1022477.contigs.RAST.CDS.853
   Rhea 12463; KEGG R01082; MetaNetX MNXR99705

4. Oxaloacetate synthase, reversible (OAASr), EC 2.3.3.1, 2.3.3.3, 4.1.3.7
   Citrate + CoA + H+ <-> Acetyl-CoA + H2O + Oxaloacetate  (cytosol)
   Genes: ERR1022477.contigs.RAST.CDS.399 or ERR1022477.contigs.RAST.CDS.1756 or ERR1022477.contigs.RAST.CDS.1139
   MetaNetX MNXR1298

5. phosphoenolpyruvate carboxykinase (PPCKr), EC 4.1.1.49
   ATP + Oxaloacetate <-> ADP + CO2 + Phosphoenolpyruvate  (cytosol)
   Genes: ERR1022477.contigs.RAST.CDS.2756
   MetaNetX MNXR4383

Genes: ERR1022477.contigs.RAST.CDS.852, ERR1022477.contigs.RAST.CDS.853, ERR1022477.contigs.RAST.CDS.399, ERR1022477.contigs.RAST.CDS.1756, ERR1022477.contigs.RAST.CDS.1139, ERR1022477.contigs.RAST.CDS.2756